Peptidoglycan biosynthesis in Shimia haliotis

Class: Cell wall biogenesis. Proteins placed by automatic annotation (unreviewed entries).

Member: D-alanine--D-alanine ligase (EC 6.3.2.4). Genes: ddl (SAMN04488036_101188, A0A1I4A6T5)
  2 D-alanine + ATP = D-alanyl-D-alanine + ADP + phosphate + H(+) [RHEA:11224]
Member: UDP-N-acetylmuramate dehydrogenase (EC 1.3.1.98). Genes: murB (SAMN04488036_101187, A0A1I4A6D6)
  UDP-N-acetyl-alpha-D-muramate + NADP(+) = UDP-N-acetyl-3-O-(1-carboxyvinyl)-alpha-D-glucosamine + NADPH + H(+) [RHEA:12248]
Member: glutamate racemase (EC 5.1.1.3). Genes: murI (SAMN04488036_101493, A0A1I4AP09)
  L-glutamate = D-glutamate [RHEA:12813]
Member: UDP-N-acetylmuramoyl-L-alanine--D-glutamate ligase (EC 6.3.2.9). Genes: murD (SAMN04488036_101178, A0A1I4A5Q5)
  UDP-N-acetyl-alpha-D-muramoyl-L-alanine + D-glutamate + ATP = UDP-N-acetyl-alpha-D-muramoyl-L-alanyl-D-glutamate + ADP + phosphate + H(+) [RHEA:16429]
Member: UDP-N-acetylglucosamine 1-carboxyvinyltransferase (EC 2.5.1.7). Genes: murA (SAMN04488036_103349, A0A1I4DTZ4)
  phosphoenolpyruvate + UDP-N-acetyl-alpha-D-glucosamine = UDP-N-acetyl-3-O-(1-carboxyvinyl)-alpha-D-glucosamine + phosphate [RHEA:18681]
Member: UDP-N-acetylmuramate--L-alanine ligase (EC 6.3.2.8). Genes: murC (SAMN04488036_101183, A0A1I4A5V1)
  UDP-N-acetyl-alpha-D-muramate + L-alanine + ATP = UDP-N-acetyl-alpha-D-muramoyl-L-alanine + ADP + phosphate + H(+) [RHEA:23372]
Member: UDP-N-acetylmuramoyl-L-alanyl-D-glutamate--2,6-diaminopimelate ligase (EC 6.3.2.13). Genes: murE (SAMN04488036_101175, A0A1I4A5H0)
  UDP-N-acetyl-alpha-D-muramoyl-L-alanyl-D-glutamate + meso-2,6-diaminopimelate + ATP = UDP-N-acetyl-alpha-D-muramoyl-L-alanyl-gamma-D-glutamyl-meso-2,6-diaminopimelate + ADP + phosphate + H(+) [RHEA:23676]
Member: peptidoglycan glycosyltransferase (EC 2.4.99.28). Genes: SAMN04488036_101418 (A0A1I4AKP2), SAMN04488036_103133 (A0A1I4DGX2), mtgA (SAMN04488036_104196, A0A1I4EGL4), mrdB (SAMN04488036_10568, A0A1I4EY39), SAMN04488036_10685 (A0A1I4FIZ2)
  [GlcNAc-(1->4)-Mur2Ac(oyl-L-Ala-gamma-D-Glu-L-Lys-D-Ala-D-Ala)](n)-di-trans,octa-cis-undecaprenyl diphosphate + beta-D-GlcNAc-(1->4)-Mur2Ac(oyl-L-Ala-gamma-D-Glu-L-Lys-D-Ala-D-Ala)-di-trans,octa-cis-undecaprenyl diphosphate = [GlcNAc-(1->4)-Mur2Ac(oyl-L-Ala-gamma-D-Glu-L-Lys-D-Ala-D-Ala)](n+1)-di-trans,octa-cis-undecaprenyl diphosphate + di-trans,octa-cis-undecaprenyl diphosphate + H(+) [RHEA:23708]
Member: UDP-N-acetylmuramoyl-tripeptide--D-alanyl-D-alanine ligase (EC 6.3.2.10). Genes: murF (SAMN04488036_101176, A0A1I4A5Y9)
  D-alanyl-D-alanine + UDP-N-acetyl-alpha-D-muramoyl-L-alanyl-gamma-D-glutamyl-meso-2,6-diaminopimelate + ATP = UDP-N-acetyl-alpha-D-muramoyl-L-alanyl-gamma-D-glutamyl-meso-2,6-diaminopimeloyl-D-alanyl-D-alanine + ADP + phosphate + H(+) [RHEA:28374]
Member: phospho-N-acetylmuramoyl-pentapeptide-transferase (EC 2.7.8.13). Genes: mraY (SAMN04488036_101177, A0A1I4A769)
  UDP-N-acetyl-alpha-D-muramoyl-L-alanyl-gamma-D-glutamyl-meso-2,6-diaminopimeloyl-D-alanyl-D-alanine + di-trans,octa-cis-undecaprenyl phosphate = di-trans,octa-cis-undecaprenyl diphospho-N-acetyl-alpha-D-muramoyl-L-alanyl-D-glutamyl-meso-2,6-diaminopimeloyl-D-alanyl-D-alanine + UMP [RHEA:28386]
Member: undecaprenyldiphospho-muramoylpentapeptide beta-N-acetylglucosaminyltransferase (EC 2.4.1.227). Genes: murG (SAMN04488036_101182, A0A1I4A5Z8)
  di-trans,octa-cis-undecaprenyl diphospho-N-acetyl-alpha-D-muramoyl-L-alanyl-D-glutamyl-meso-2,6-diaminopimeloyl-D-alanyl-D-alanine + UDP-N-acetyl-alpha-D-glucosamine = di-trans,octa-cis-undecaprenyl diphospho-[N-acetyl-alpha-D-glucosaminyl-(1->4)]-N-acetyl-alpha-D-muramoyl-L-alanyl-D-glutamyl-meso-2,6-diaminopimeloyl-D-alanyl-D-alanine + UDP + H(+) [RHEA:31227]
Other members. Genes: SAMN04488036_101717 (A0A1I4B239), murJ (SAMN04488036_102396, A0A1I4CN88), SAMN04488036_10345 (A0A1I4DAV5), SAMN04488036_104328 (A0A1I4EL43), SAMN04488036_104326 (A0A1I4EMR3), SAMN04488036_10646 (A0A1I4FGZ1), SAMN04488036_10788 (A0A1I4G1N2), SAMN04488036_10820 (A0A1I4GCH5), SAMN04488036_10823 (A0A1I4GD15), SAMN04488036_11330 (A0A1I4HG29)
